# Endocytosis - Haliaeetus leucocephalus (bald eagle)
KEGG pathway hle04144
Organism: Haliaeetus leucocephalus (bald eagle) (Eukaryotes > Animals > Birds > Accipitriformes)
Genes are placed on KEGG's reference pathway by orthology. The organism may not use every step.
Only part of this genome's gene assignments is listed here.
Class: Cellular Processes > Transport and catabolism

[Interactions and regulation (reference wiring, genes placed by orthology)]
TGFBR1/TGFBR2/104833361 [TGFBR2] phosphorylates SMAD2/SMAD3.
The complex of SH3KBP1 + SH3GL1 group (SH3GL1, SH3GL2, SH3GL3, SH3GLB1, SH3GLB2) + CBL/CBLB binds EGFR group (EGFR, PDGFRA, FGFR2, FGFR3, FGFR4, IGF1R).
The complex of EPN2/EPN3 + EPS15L1/EPS15 binds EGFR group.
The complex of CLTA group (CLTA, CLTB, CLTC, CLTCL1) + AP2A2 group (AP2A2, AP2B1, AP2M1, AP2S1) binds 104831533 [EHD2].
CBL group (CBL, CBLB, NEDD4, NEDD4L, MDM2, TRAF6, RNF41, ITCH, SMURF1, SMURF2, WWP1) ubiquitinates EGFR group.
The complex of GRK7 group (GRK7, GRK1, GRK2, GRK3, GRK5, GRK6, GRK4, 104828964 [GRK4_5_6]) + ARRB1 phosphorylates CXCR4/104828393 [CCR5]/104832239 [CXCR2].
RHOA binds IL2RB/IL2RG/104840286 [IL2RA].
SRC phosphorylates CAV1/CAV2/CAV3.
RAB11FIP1/RAB11FIP2/RAB11FIP5 binds RAB11A/RAB11B/104829735 [RAB11A].
VPS45 binds RBSN.
RBSN binds RAB4A.
RAB4A binds RUFY1/RUFY2.
CHMP5 binds VPS4A/VPS4B.
VPS4A/VPS4B binds VTA1.
CHMP7 binds CHMP4B/CHMP4C.
CHMP4B/CHMP4C binds PDCD6IP.
CHMP1B/CHMP1A binds the complex of VPS4A/VPS4B + VTA1 and CHMP2B.
HGS binds STAM2/STAM.
MVB12B/MVB12A binds PDCD6IP.

[Genes]
PIP5K1A (104830519): 1-phosphatidylinositol-4-phosphate 5-kinase [K00889; EC 2.7.1.68]
PIP5K1B (104832420): 1-phosphatidylinositol-4-phosphate 5-kinase [K00889; EC 2.7.1.68]
PIP5K1C (104839737): 1-phosphatidylinositol-4-phosphate 5-kinase [K00889; EC 2.7.1.68]
GRK7 (104832247): G protein-coupled receptor kinase 7 [K00909; EC 2.7.11.14]
GRK1 (104834075): LOW QUALITY PROTEIN: rhodopsin kinase [K00909; EC 2.7.11.14]
GRK2 (104833294): beta-adrenergic receptor kinase 1 [K00910; EC 2.7.11.15]
GRK3 (104840822): beta-adrenergic receptor kinase 2 [K00910; EC 2.7.11.15]
PLD1 (104835091): phospholipase D1/2 [K01115; EC 3.1.4.4]
DNM1 (104834039): dynamin 1/3 [K01528; EC 3.6.5.5]
DNM3 (104840866): dynamin 1/3 [K01528; EC 3.6.5.5]
HRAS (104828686): GTPase HRas [K02833]
TRAF6 (104843213): TNF receptor-associated factor 6 [K03175; EC 2.3.2.27]
HSPA8 (104840469): heat shock cognate 71 kDa protein [K03283]
104828393: C-C chemokine receptor type 5-like [K04180]
CXCR4 (104836529): C-X-C chemokine receptor type 4 [K04189]
PARD3 (104842744): partitioning defective protein 3 [K04237]
EGFR (104840682): epidermal growth factor receptor [K04361; EC 2.7.10.1]
PDGFRA (104836128): platelet-derived growth factor receptor alpha [K04363; EC 2.7.10.1]
104833361: TGF-beta receptor type-2-like [K04388; EC 2.7.11.30]
TGFBR2 (104842182): TGF-beta receptor type-2 [K04388; EC 2.7.11.30]
CDC42 (104837807): cell division control protein 42 [K04393]
ARRB1 (104837558): beta-arrestin [K04439]
SMAD2 (104841375): mothers against decapentaplegic homolog 2 [K04500]
RHOA (104835011): Ras homolog gene family, member A [K04513]
CLTA (104830510): clathrin light chain A [K04644]
CLTB (104838959): clathrin light chain B [K04645]
CLTC (104835656): clathrin heavy chain [K04646]
CLTCL1 (104840592): clathrin heavy chain [K04646]
TGFBR1 (104837652): TGF-beta receptor type-1 [K04674; EC 2.7.11.30]
SMURF1 (104833583): E3 ubiquitin ligase SMURF1/2 [K04678; EC 2.3.2.26]
SMURF2 (104838727): E3 ubiquitin ligase SMURF1/2 [K04678; EC 2.3.2.26]
ZFYVE16 (104838366): MAD, mothers against decapentaplegic interacting protein [K04679]
ZFYVE9 (104841019): MAD, mothers against decapentaplegic interacting protein [K04679]
STAM2 (104829045): signal transducing adaptor molecule [K04705]
STAM (104838240): signal transducing adaptor molecule [K04705]
CBL (104840490): E3 ubiquitin-protein ligase CBL [K04707; EC 2.3.2.27]
104832239: C-X-C chemokine receptor type 2 [K05050]
104840286: interleukin 2 receptor alpha [K05068]
IL2RB (104842809): interleukin 2 receptor beta [K05069]
IL2RG (104830423): interleukin 2 receptor gamma [K05070]
IGF1R (104834576): insulin-like growth factor 1 receptor isoform X1 [K05087; EC 2.7.10.1]
FGFR2 (104830027): LOW QUALITY PROTEIN: fibroblast growth factor receptor 2 [K05093; EC 2.7.10.1]
FGFR3 (104838266): fibroblast growth factor receptor 3 [K05094; EC 2.7.10.1]
FGFR4 (104838966): fibroblast growth factor receptor 4 isoform X1 [K05095; EC 2.7.10.1]
ITCH (104841988): E3 ubiquitin-protein ligase Itchy [K05632; EC 2.3.2.26]
WWP1 (104832148): NEDD4-like E3 ubiquitin-protein ligase WWP1 [K05633; EC 2.3.2.26]
SRC (104842018): proto-oncogene tyrosine-protein kinase Src isoform X1 [K05704; EC 2.7.10.2]
GIT1 (104835769): G protein-coupled receptor kinase interactor 1 [K05737]
ARPC5L (104833803): actin related protein 2/3 complex, subunit 5 [K05754]
ARPC5 (104840012): actin related protein 2/3 complex, subunit 5 [K05754]
ARPC4 (104834177): actin related protein 2/3 complex, subunit 4 [K05755]
ARPC3 (104840903): actin related protein 2/3 complex, subunit 3 [K05756]
ARPC1A (104833586): actin related protein 2/3 complex, subunit 1A/1B [K05757]
ARPC1B (104833587): actin related protein 2/3 complex, subunit 1A/1B [K05757]
ARPC2 (104832235): actin related protein 2/3 complex, subunit 2 [K05758]
PRKCI (104835082): protein kinase C iota type isoform X1 [K06069; EC 2.7.11.13]
PARD6B (104833096): partitioning defective protein 6 [K06093]
PARD6G (104838330): partitioning defective protein 6 [K06093]
PARD6A (104842670): partitioning defective protein 6 [K06093]
CAV1 (104835868): caveolin 1 [K06278]
TFRC (104835177): transferrin receptor [K06503]
IGF2R (104842283): insulin-like growth factor 2 receptor [K06564]
MDM2 (104828224): E3 ubiquitin-protein ligase Mdm2 [K06643; EC 2.3.2.27]
RAB35 (104836131): Ras-related protein Rab-35 [K07876]
RAB4A (104828751): Ras-related protein Rab-4A [K07879]
RAB5A (104843133): Ras-related protein Rab-5A [K07887]
RAB5B (104830285): Ras-related protein Rab-5B [K07888]
RAB5C (104842940): Ras-related protein Rab-5C [K07889]
RAB22A (104833069): Ras-related protein Rab-22 [K07891]
RAB31 (104842474): Ras-related protein Rab-22 [K07891]
RAB7A (104834572): Ras-related protein Rab-7A [K07897; EC 3.6.5.2]
RAB8A (104828512): Ras-related protein Rab-8A [K07901]
RAB10 (104830747): Ras-related protein Rab-10 [K07903]
104829735: Ras-related protein Rab-11A [K07904]
RAB11A (104834605): Ras-related protein Rab-11A [K07904]
RAB11B (104839893): Ras-related protein Rab-11B [K07905]
ARF1 (104828168): ADP-ribosylation factor 1/2 [K07937]
ARF3 (104831153): ADP-ribosylation factor 3 [K07938]
ARF4 (104834844): ADP-ribosylation factor 4 [K07939]
ARF5 (104830857): ADP-ribosylation factor 5 [K07940]
ARF6 (104839459): ADP-ribosylation factor 6 [K07941]
104828964: G protein-coupled receptor kinase 5-like [K08291; EC 2.7.11.16]
GRK5 (104830034): G protein-coupled receptor kinase 5 [K08291; EC 2.7.11.16]
GRK6 (104838973): G protein-coupled receptor kinase 6 isoform X1 [K08291; EC 2.7.11.16]
GRK4 (104841687): G protein-coupled receptor kinase 4 isoform X1 [K08291; EC 2.7.11.16]
DNAJC6 (104828081): DnaJ homolog subfamily C member 6 [K09526]
104834683: protein PML-like [K10054; EC 2.3.2.-]
CAPZA3 (104831017): F-actin-capping protein subunit alpha [K10364]
CAPZA2 (104835817): F-actin-capping protein subunit alpha [K10364]
CAPZA1 (104839417): F-actin-capping protein subunit alpha [K10364]
CAPZB (104837846): F-actin-capping protein subunit beta [K10365]
104831185: kinesin family member 5 (plus-end-directed kinesin ATPase) [K10396; EC 5.6.1.3]
KIF5C (104836544): kinesin family member 5 (plus-end-directed kinesin ATPase) [K10396; EC 5.6.1.3]
KIF5B (104842668): kinesin family member 5 (plus-end-directed kinesin ATPase) [K10396; EC 5.6.1.3]
NEDD4 (104834466): E3 ubiquitin-protein ligase NEDD4 [K10591; EC 2.3.2.26]
SH3GL1 (104828528): endophilin-A [K11247]
SH3GL2 (104832530): endophilin-A [K11247]
SH3GL3 (104834528): endophilin-A [K11247]
SH3GLB1 (104841129): endophilin-B1 [K11248]
AP2A2 (104828700): AP-2 complex subunit alpha [K11824]
AP2B1 (104835528): AP-2 complex subunit beta-1 [K11825]
AP2M1 (104835143): AP-2 complex subunit mu-1 [K11826]
AP2S1 (104831566): AP-2 complex subunit sigma-1 [K11827]
USP8 (104834517): ubiquitin carboxyl-terminal hydrolase 8 [K11839; EC 3.4.19.12]
STAMBP (104828878): STAM-binding protein [K11866; EC 3.4.19.12]
RNF41 (104830301): E3 ubiquitin-protein ligase NRDP1 [K11981; EC 2.3.2.27]
HGS (104832108): hepatocyte growth factor-regulated tyrosine kinase substrate [K12182]
TSG101 (104829550): ESCRT-I complex subunit TSG101 [K12183]
VPS28 (104832915): ESCRT-I complex subunit VPS28 [K12184]
VPS37C (104829797): ESCRT-I complex subunit VPS37 [K12185]
VPS37A (104833407): ESCRT-I complex subunit VPS37 [K12185]
VPS37D (104833434): ESCRT-I complex subunit VPS37 [K12185]
VPS37B (104840910): ESCRT-I complex subunit VPS37 [K12185]
MVB12B (104831114): ESCRT-I complex subunit MVB12 [K12186]
MVB12A (104832583): ESCRT-I complex subunit MVB12 [K12186]
SNF8 (104842862): ESCRT-II complex subunit VPS22 [K12188]
VPS25 (104843049): ESCRT-II complex subunit VPS25 [K12189]
CHMP2B (104831577): charged multivesicular body protein 2B [K12192]
CHMP4B (104841993): charged multivesicular body protein 4A/B [K12194]
CHMP6 (104838773): charged multivesicular body protein 6 [K12195]
VPS4A (104839322): vacuolar protein-sorting-associated protein 4 [K12196]
VPS4B (104843198): vacuolar protein-sorting-associated protein 4 [K12196]
CHMP1B (104834799): charged multivesicular body protein 1 [K12197]
CHMP1A (104839414): charged multivesicular body protein 1 [K12197]
CHMP5 (104841718): charged multivesicular body protein 5 [K12198]
VTA1 (104836198): vacuolar protein sorting-associated protein VTA1 [K12199]
PDCD6IP (104841002): programmed cell death 6-interacting protein [K12200]
104831533: EH domain-containing protein 2 [K12469]
SH3KBP1 (104834143): SH3 domain-containing kinase-binding protein 1 [K12470]
EPN2 (104833624): epsin [K12471]
EPN3 (104839144): epsin [K12471]
EPS15L1 (104828506): epidermal growth factor receptor substrate 15 [K12472]
EPS15 (104841027): epidermal growth factor receptor substrate 15 [K12472]
DAB2 (104843078): disabled homolog 2 [K12475]
EHD4 (104839741): EH domain-containing protein 4 [K12477]
EEA1 (104828345): early endosome antigen 1 [K12478]
VPS45 (104830550): vacuolar protein sorting-associated protein 45 [K12479]
RABEP1 (104835508): Rab GTPase-binding effector protein 1 [K12480]
RBSN (104833409): rabenosyn-5 [K12481]
RUFY1 (104838885): RUN and FYVE domain-containing protein 1/2 [K12482]
RUFY2 (104839594): RUN and FYVE domain-containing protein 1/2 [K12482]
RAB11FIP1 (104828967): Rab11 family-interacting protein 1/2/5 [K12484]
RAB11FIP2 (104830039): Rab11 family-interacting protein 1/2/5 [K12484]
RAB11FIP5 (104840091): Rab11 family-interacting protein 1/2/5 [K12484]
RAB11FIP3 (104831454): Rab11 family-interacting protein 3/4 [K12485]
RAB11FIP4 (104838799): Rab11 family-interacting protein 3/4 [K12485]
SMAP1 (104830687): stromal membrane-associated protein [K12486]
SMAP2 (104837111): stromal membrane-associated protein [K12486]
GIT2 (104840827): G protein-coupled receptor kinase interactor 2 [K12487]
104829939: Arf-GAP with SH3 domain, ANK repeat and PH domain-containing protein [K12488]
ASAP2 (104831250): Arf-GAP with SH3 domain, ANK repeat and PH domain-containing protein [K12488]
ASAP3 (104837326): Arf-GAP with SH3 domain, ANK repeat and PH domain-containing protein [K12488]
ASAP1 (104837658): Arf-GAP with SH3 domain, ANK repeat and PH domain-containing protein [K12488]
ACAP2 (104832269): Arf-GAP with coiled-coil, ANK repeat and PH domain-containing protein [K12489]
ACAP3 (104837935): Arf-GAP with coiled-coil, ANK repeat and PH domain-containing protein [K12489]
ARAP3 (104839061): Arf-GAP with Rho-GAP domain, ANK repeat and PH domain-containing protein 3 [K12490]
AGAP3 (104829425): Arf-GAP with GTPase, ANK repeat and PH domain-containing protein 1/3/4/5/6/9/11 [K12491]
AGAP1 (104838258): Arf-GAP with GTPase, ANK repeat and PH domain-containing protein 1/3/4/5/6/9/11 [K12491]
ARFGAP1 (104833026): ADP-ribosylation factor GTPase-activating protein 1 [K12492]
ARFGAP3 (104829375): ADP-ribosylation factor GTPase-activating protein 2/3 [K12493]
ARFGAP2 (104839695): ADP-ribosylation factor GTPase-activating protein 2/3 [K12493]
104829004: PH and SEC7 domain-containing protein [K12494]
PSD3 (104830375): PH and SEC7 domain-containing protein [K12494]
PSD2 (104830815): PH and SEC7 domain-containing protein [K12494]
PSD (104831976): PH and SEC7 domain-containing protein [K12494]
IQSEC3 (104830945): IQ motif and SEC7 domain-containing protein [K12495]
IQSEC1 (104842221): IQ motif and SEC7 domain-containing protein [K12495]
BIN1 (104832364): amphiphysin [K12562]
AMPH (104840689): amphiphysin [K12562]
CAV2 (104835869): caveolin 2 [K12958]
CAV3 (104833579): caveolin 3 [K12959]
NEDD4L (104841401): E3 ubiquitin-protein ligase NEDD4-like [K13305; EC 2.3.2.26]
FOLR3 (104837563): folate receptor [K13649]
104837574: folate receptor [K13649]
CHMP7 (104828840): charged multivesicular body protein 7 [K15053]
ACTR2 (104836441): actin-related protein 2 [K17260]
AGAP2 (104835067): Arf-GAP with GTPase, ANK repeat and PH domain-containing protein 2 [K17848]
SNX2 (104828187): sorting nexin-2 isoform X1 [K17917]
SNX1 (104834344): sorting nexin-1 [K17917]
SNX12 (104830421): sorting nexin-12 isoform X1 [K17918]
SNX3 (104835422): sorting nexin-3 isoform X1 [K17918]
SNX4 (104832674): sorting nexin-4 isoform X1 [K17919]
SNX5 (104838184): sorting nexin-5 isoform X1 [K17920]
SNX6 (104841767): sorting nexin-6 isoform X1 [K17920]
ARAP1 (104837501): Arf-GAP with Rho-GAP domain, ANK repeat and PH domain-containing protein 1 [K18439]
ARAP2 (104836082): Arf-GAP with Rho-GAP domain, ANK repeat and PH domain-containing protein 2 [K18440]
CYTH1 (104832105): cytohesin [K18441]
CYTH3 (104833517): cytohesin [K18441]
CYTH4 (104842813): cytohesin [K18441]
ARFGEF2 (104833112): brefeldin A-inhibited guanine nucleotide-exchange protein [K18442]
ARFGEF1 (104837064): brefeldin A-inhibited guanine nucleotide-exchange protein [K18442]
GBF1 (104831883): Golgi-specific brefeldin A-resistance guanine nucleotide exchange factor 1 [K18443]
WASHC1 (104830946): WASH complex subunit 1 [K18461]
WASHC2C (104829331): WASH complex subunit 2 [K18462]
WASHC3 (104830996): WASH complex subunit 3 [K18463]
WASHC5 (104837663): WASH complex subunit 5 [K18464]
WASHC4 (104831049): WASH complex subunit 4 [K18465]
VPS26A (104839630): vacuolar protein sorting-associated protein 26A/B [K18466]
VPS26B (104840462): vacuolar protein sorting-associated protein 26A/B [K18466]
104837047: vacuolar protein sorting-associated protein 29 [K18467]
VPS29 (104840877): vacuolar protein sorting-associated protein 29 [K18467]
VPS35 (104842601): vacuolar protein sorting-associated protein 35 [K18468]
ACTR3 (104836558): actin-related protein 3 [K18584]
ACTR3B (104843188): actin-related protein 3 [K18584]
PRKCZ (104837967): protein kinase C zeta type isoform X1 [K18952; EC 2.7.11.13]
SPART (104834998): spartin [K19366]
SPG21 (104834593): maspardin [K19367]
ZFYVE27 (104830138): protrudin [K19368]
WIPF1 (104832956): WAS/WASL-interacting protein [K19475]
WIPF2 (104842911): WAS/WASL-interacting protein [K19475]
IST1 (104839310): vacuolar protein sorting-associated protein IST1 [K19476]
SH3GLB2 (104833923): endophilin-B2 [K21269]
CBLB (104831628): E3 ubiquitin-protein ligase CBL-B [K22517; EC 2.3.2.27]
DNM2 (104834101): dynamin 2 [K23484; EC 3.6.5.5]
SMAD3 (104834616): mothers against decapentaplegic homolog 3 [K23605]
WASL (104840390): neural Wiskott-Aldrich syndrome protein [K23612]
CHMP4C (104837054): charged multivesicular body protein 4C [K24782]
